COPI-mediated anterograde transport

Organism: Gallus gallus
Source: Reactome R-GGA-6807878

Inferred computationally, by protein orthology, from the curated human pathway; names of forms and residue numbers follow that pathway's proteins.

Evidence (PubMed): 23732476, 23378591, 15632110, 10825291, 22013193, 8334707, 9288971, 9323141

Parent pathway: ER to Golgi Anterograde Transport

Steps, following the curated links (steps without a link are placed after those that make their inputs):

Step 1: ARFGAPs stimulate ARF GTPase activity
Inputs: RAB1:GTP:GBF1:USO1:ARF:GTP:coatomer:ARFGAP1,2,3:PalmC-YKT6:p24 dimers:cargo:spectrin:ankyrin [endoplasmic reticulum-Golgi intermediate compartment membrane]
Outputs: GBF1(1-1860) [cytosol] + RAB1:GTP:USO1:coatomer:PalmC-YKT6:p24 dimers:cargo:spectrin:anykrin [transport vesicle] + ARFGAP1,2,3 [cytosol] + ARF:GDP [cytosol]
Catalyst: RAB1:GTP:GBF1:USO1:ARF:GTP:coatomer:ARFGAP1,2,3:PalmC-YKT6:p24 dimers:cargo:spectrin:ankyrin [endoplasmic reticulum-Golgi intermediate compartment membrane], GTPase activity (active unit: ARFs) (EC 3.6.5.-)
Where:
  RAB1:GTP:GBF1:USO1:ARF:GTP:coatomer:ARFGAP1,2,3:PalmC-YKT6:p24 dimers:cargo:spectrin:ankyrin = complex of Spectrin tetramer, PalmC-YKT6, ARFGAP1,2,3, p24 dimers, Ghost homologue of Ankyrin, RAB1:GTP:GBF1:USO1:ARF:GTP:coatomer, ERGIC-to-cis-Golgi cargo
  Spectrin tetramer = complex of 2 SPTA:SPTB
  SPTA:SPTB = complex of Spectrin beta chain, SPTAN1(1-2419)
  Spectrin beta chain = any of SPTB, SPTBN1, SPTBN2, SPTBN5
  PalmC-YKT6: with S-palmitoyl-L-cysteine at 194
  ARFGAP1,2,3 = any of ARFGAP2, ARFGAP1, ARFGAP3
  p24 dimers = any of TMED10 dimer, TMED2 dimer, TMED3 dimer, TMED7 dimer
  TMED10 dimer = complex of 2 TMED10
  TMED2 dimer = complex of 2 TMED2
  TMED3 dimer = complex of 2 TMED3
  TMED7 dimer = complex of 2 TMED7
  RAB1:GTP:GBF1:USO1:ARF:GTP:coatomer = complex of coatomer, RAB1:GTP:GBF1:USO1:ARF:GTP
  coatomer = complex of trimeric coatomer complex, tetrameric coatomer complex
  trimeric coatomer complex = complex of COPA, Homologues of COPE, COPB2
  Homologues of COPE = any of COPE
  tetrameric coatomer complex = complex of COPG1,2, ARCN1, COPB1, COPZ1
  COPG1,2 = any of COPG2, COPG1
  RAB1:GTP:GBF1:USO1:ARF:GTP = complex of RAB1:GTP:GBF1:USO1, ARF:GTP
  RAB1:GTP:GBF1:USO1 = complex of GBF1(1-1860), USO1 homodimer, RAB1:GTP
  USO1 homodimer = complex of 2 USO1
  RAB1:GTP = complex of GTP, Ghost homologue of RAB1
  ARF:GTP = complex of GTP, ARFs
  ARFs = any of ARF4 {N-myristoylglycine at 2}, Homologues of ARF5, ARF3
  Homologues of ARF5 = any of ARF5, ARF5 (ARF1)
  ERGIC-to-cis-Golgi cargo = any of 6xHC-INS(25-110), BET1, C4BPG {L-serine amide at 353}, TMED2:TMED10 tetramer:GPI-CD59, GPI-FOLR1, KDELR2, KDELR3
  6xHC-INS(25-110): with L-cystine (cross-link) at 31, L-cystine (cross-link) at 43, L-cystine (cross-link) at 95
  TMED2:TMED10 tetramer:GPI-CD59, GPI-FOLR1 = complex of GPI-CD59, GPI-FOLR1, TMED2:TMED10 tetramer
  GPI-CD59, GPI-FOLR1 = any of GPI-CD59, GPI-FOLR1
  GPI-CD59: with L-asparagine amide at 102
  GPI-FOLR1: with L-serine amide at 201
  TMED2:TMED10 tetramer = complex of 2 TMED2, 2 TMED10
  RAB1:GTP:USO1:coatomer:PalmC-YKT6:p24 dimers:cargo:spectrin:anykrin = complex of PalmC-YKT6, RAB1:GTP:USO1:coatomer, Spectrin tetramer, ERGIC-to-cis-Golgi cargo, p24 dimers, Ghost homologue of Ankyrin
  RAB1:GTP:USO1:coatomer = complex of coatomer, RAB1:GTP:USO1
  RAB1:GTP:USO1 = complex of RAB1:GTP, USO1 homodimer
  ARF:GDP = complex of GDP, ARFs
Evidence (PubMed): 19631211, 8253837, 20637885
Followed by: step 2

Step 2: ERGIC-to-Golgi vesicles bind dynein:dynactin
Inputs: RAB1:GTP:USO1:coatomer:PalmC-YKT6:p24 dimers:cargo:spectrin:anykrin [transport vesicle] + Dynein:Dynactin:microtubule [cytosol]
Outputs: RAB1:GTP:USO1 coatomer:PalmC-YKT6:p24 dimers:cargo:anykrin:spectrin:dynein:dynactin:microtubules [transport vesicle]
Where:
  Dynein:Dynactin:microtubule = complex of Dynein complex, Microtubule, Dynactin
  Dynein complex = complex of 2 DICs, 2 DLCs, 2 DLIs, DHC dimer
  DICs = any of DYNC1I1, DYNC1I2
  DLCs = any of DYL2, DYNLL2
  DLIs = any of DYNC1LI2, DYNC1LI1
  DHC dimer = complex of 2 DYNC1H1
  Microtubule = complex of 13 Microtubule protofilament
  Dynactin = complex of Dynactin arm, Dynactin rod
  Dynactin arm = complex of DCTN1 dimer, Dynactin shoulder
  DCTN1 dimer = complex of 2 DCTN1-2
  Dynactin shoulder = complex of DCTN3 dimer, Dynamitin tetramer
  DCTN3 dimer = complex of 2 DCTN3
  Dynamitin tetramer = complex of 4 DCTN2
  Dynactin rod = complex of ACTR10:DCTN4:DCTN5:DCTN6, Ghost homologue of CAPZ, Arp1 octameric polymer
  ACTR10:DCTN4:DCTN5:DCTN6 = complex of Pointed end complex, ACTR10
  Pointed end complex = complex of DCTN6, DCTN4, DCTN5
  Arp1 octameric polymer = complex of 8 ACTR1A
  RAB1:GTP:USO1 coatomer:PalmC-YKT6:p24 dimers:cargo:anykrin:spectrin:dynein:dynactin:microtubules = complex of RAB1:GTP:USO1:coatomer:PalmC-YKT6:p24 dimers:cargo:spectrin:anykrin, Dynein:Dynactin:microtubule
Evidence (PubMed): 9671725, 8991093, 15632110, 9380700, 9288971, 9323141, 11461920
Followed by: step 3

Step 3: Vesicle is tethered through binding GOLGA2:GORASP1, GOLGB1 and the COG complex
Inputs: GOLGA2:GORASP1 [Golgi membrane] + COG complex [Golgi membrane] + TMEM115 [Golgi membrane] + RAB1:GTP:USO1 coatomer:PalmC-YKT6:p24 dimers:cargo:anykrin:spectrin:dynein:dynactin:microtubules [transport vesicle] + GOLGB1 homodimer [Golgi membrane]
Outputs: RAB1:GTP:USO1:coatomer:PalmC-YKT6:p24 dimers:cargo:spectrin:anykrin:COG complex:GOLGA2:GORASP1:GOLGB1:TMEM115 [Golgi membrane] + Dynein:Dynactin:microtubule [cytosol]
Where:
  GOLGA2:GORASP1 = complex of GOLGA2, GORASP1
  COG complex = complex of COG1, GCOG8, COG2, COG5, COG7, COG3, COG4, COG6
  GOLGB1 homodimer = complex of 2 GOLGB1
  RAB1:GTP:USO1:coatomer:PalmC-YKT6:p24 dimers:cargo:spectrin:anykrin:COG complex:GOLGA2:GORASP1:GOLGB1:TMEM115 = complex of GOLGA2:GORASP1, COG complex, RAB1:GTP:USO1:coatomer:PalmC-YKT6:p24 dimers:cargo:spectrin:anykrin, TMEM115, GOLGB1 homodimer
Evidence (PubMed): 11035033, 15878873, 23839779, 17274799, 15728195, 10903204, 18086915, 7691276, 9490716, 24806965, 11285137, 16723730, 9150144, 10679020, 11306556

Step 4: GBF1 stimulates ARF nucleotide exchange
Inputs: ATP [cytosol] + RAB1:GTP:GBF1:USO1:ARF:GDP [endoplasmic reticulum-Golgi intermediate compartment membrane]
Outputs: ADP [cytosol] + RAB1:GTP:GBF1:USO1:ARF:GTP [endoplasmic reticulum-Golgi intermediate compartment membrane]
Catalyst: RAB1:GTP:GBF1:USO1:ARF:GDP [endoplasmic reticulum-Golgi intermediate compartment membrane], guanyl-nucleotide exchange factor activity (active unit: GBF1(1-1860))
Where:
  RAB1:GTP:GBF1:USO1:ARF:GDP = complex of RAB1:GTP:GBF1:USO1, ARF:GDP
Evidence (PubMed): 17956946, 15616190, 22013193, 15813748, 12047556
Followed by: step 5

Step 5: Active ARF recruits coatomer
Inputs: coatomer [cytosol] + RAB1:GTP:GBF1:USO1:ARF:GTP [endoplasmic reticulum-Golgi intermediate compartment membrane]
Outputs: RAB1:GTP:GBF1:USO1:ARF:GTP:coatomer [endoplasmic reticulum-Golgi intermediate compartment membrane]
Evidence (PubMed): 1957170, 21844168, 10318838, 18283113, 17451557, 22304919, 22013193, 1898986, 10921873, 9114004, 9751720, 1680566, 16940185, 8132710, 16926190, 1631136, 8505331, 17360540

Step 6: cis-Golgi cis-SNARE binds NSF and SNAPs
Inputs: cis-Golgi cis SNARE bundle [Golgi membrane] + 3 SNAPs [cytosol] + NSF hexamer [cytosol]
Outputs: cis-SNARE:3xSNAP:NSF hexamer [Golgi membrane]
Where:
  cis-Golgi cis SNARE bundle = complex of PalmC-YKT6, Ghost homologue of cis-Golgi t-SNARES
  SNAPs = any of NAPA, NAPB, NAPG
  NSF hexamer = complex of 6 NSF
  cis-SNARE:3xSNAP:NSF hexamer = complex of cis-Golgi cis SNARE bundle, 3 SNAPs, NSF hexamer
Evidence (PubMed): 8221884, 8620540, 19164740, 16912714

Members (65): ACTR10, ACTR1A, ARCN1, ARF1, ARF3, ARF4, ARF5, ARFGAP1, ARFGAP2, ARFGAP3, BET1, C4BPG, CD59, COG1, COG2, COG3, COG4, COG5, COG6, COG7, COPA, COPB1, COPB2, COPE, COPG1, COPG2, COPZ1, DCTN1, DCTN2, DCTN3, DCTN4, DCTN5, DCTN6, DYL2, DYNC1H1, DYNC1I1, DYNC1I2, DYNC1LI1, DYNC1LI2, DYNLL2, FOLR1, GBF1, GCOG8, GOLGA2, GOLGB1, GORASP1, INS, KDELR2, KDELR3, NAPA, NAPB, NAPG, NSF, SPTAN1, SPTB, SPTBN1, SPTBN2, SPTBN5, TMED10, TMED2, TMED3, TMED7, TMEM115, USO1, YKT6